Pathway: Integrated stress response (ISR) signaling pathway - Treponema rectale
KEGG pathway trc04156
Organism: Treponema rectale (Prokaryotes > Bacteria > Spirochaetota > Treponema)
Derived from the reference map by orthology, which does not show that the pathway is active here.
Class: Cellular Processes > Cell growth and death

Genes:
DYE49_01545: molecular chaperone HtpG [K04079]
DYE49_11775: molecular chaperone HtpG [K04079]
DYE49_11505: tRNA-Met [K14230]
DYE49_02130: molecular chaperone DnaK [K04043]
DYE49_08995: molecular chaperone DnaK [K04043]
groL (DYE49_10910): chaperonin GroEL [K04077; EC 5.6.1.7]
